Organism: Bifidobacterium breve 689b
Source: Bifidobacterium_breve_689b_PGDB PathoLogic 1.0 (computationally predicted pathway/genome database)

Reactions in order:
1. L-glutamate + L-cysteine + ATP => γ-L-glutamyl-L-cysteine + ADP + phosphate + H+ (EC 6.3.2.2)
   enzyme: Glutamate--cysteine ligase EgtA, encoded by egtA (KFKCNJGC_01497)
2. glycine + γ-L-glutamyl-L-cysteine + ATP => glutathione + ADP + phosphate + H+ (EC 6.3.2.3)
   no enzyme is linked to this step in the database

Genes (1): egtA

This is the pathway glutathione biosynthesis

Identifier: GLUTATHIONESYN-PWY
Pathway class: Enzyme Cofactor Biosynthesis; Reductant Biosynthesis
Evidence: computational
